A KEGG organism pathway
Organism: Momordica charantia (bitter melon) (Eukaryotes > Plants > Eudicots > Cucumber family)
Genes are placed on KEGG's reference pathway by orthology. The organism may not use every step.

Reaction sequence 1:
1) L-Aspartate => 4-Phospho-L-aspartate. ATP + L-Aspartate <=> ADP + 4-Phospho-L-aspartate (R00480, EC 2.7.2.4). Catalysed by aspartate kinase: 111011848; bifunctional aspartokinase / homoserine dehydrogenase 1: 111012145.
2) 4-Phospho-L-aspartate => L-Aspartate 4-semialdehyde. L-Aspartate 4-semialdehyde + Orthophosphate + NADP+ <=> 4-Phospho-L-aspartate + NADPH + H+ (R02291, EC 1.2.1.11). Catalysed by aspartate-semialdehyde dehydrogenase: 111015950.
3) L-Aspartate 4-semialdehyde => (2S,4S)-4-Hydroxy-2,3,4,5-tetrahydrodipicolinate. L-Aspartate 4-semialdehyde + Pyruvate <=> (2S,4S)-4-Hydroxy-2,3,4,5-tetrahydrodipicolinate + H2O (R10147, EC 4.3.3.7). Catalysed by 4-hydroxy-tetrahydrodipicolinate synthase: 111016093.
4) (2S,4S)-4-Hydroxy-2,3,4,5-tetrahydrodipicolinate => 2,3,4,5-Tetrahydrodipicolinate. 2,3,4,5-Tetrahydrodipicolinate + NAD+ + H2O <=> (2S,4S)-4-Hydroxy-2,3,4,5-tetrahydrodipicolinate + NADH + H+ (R04198, EC 1.17.1.8). Catalysed by 4-hydroxy-tetrahydrodipicolinate reductase: 111021803. Alternatively: 2,3,4,5-Tetrahydrodipicolinate + NADP+ + H2O <=> (2S,4S)-4-Hydroxy-2,3,4,5-tetrahydrodipicolinate + NADPH + H+ (R04199, EC 1.17.1.8). Catalysed by 4-hydroxy-tetrahydrodipicolinate reductase: 111021803.
5) 2,3,4,5-Tetrahydrodipicolinate <=> LL-2,6-Diaminoheptanedioate. LL-2,6-Diaminoheptanedioate + 2-Oxoglutarate <=> 2,3,4,5-Tetrahydrodipicolinate + L-Glutamate + H2O (R07613, EC 2.6.1.83). Catalysed by LL-diaminopimelate aminotransferase: AGD2 (111017685), 111020164.
6) LL-2,6-Diaminoheptanedioate <=> meso-2,6-Diaminoheptanedioate (R02735, EC 5.1.1.7). Catalysed by diaminopimelate epimerase: 111013709.
7) meso-2,6-Diaminoheptanedioate => L-Lysine. meso-2,6-Diaminoheptanedioate <=> L-Lysine + CO2 (R00451, EC 4.1.1.20). Catalysed by diaminopimelate decarboxylase: 111015479.

Further reactions:
- L-Homoserine <=> L-Aspartate 4-semialdehyde. L-Homoserine + NAD+ <=> L-Aspartate 4-semialdehyde + NADH + H+ (R01773, EC 1.1.1.3). Catalysed by bifunctional aspartokinase / homoserine dehydrogenase 1: 111012145.
- L-Homoserine <=> L-Aspartate 4-semialdehyde. L-Homoserine + NADP+ <=> L-Aspartate 4-semialdehyde + NADPH + H+ (R01775, EC 1.1.1.3). Catalysed by bifunctional aspartokinase / homoserine dehydrogenase 1: 111012145.

Compounds on the reference map, across all species:
Acetyl-CoA; 2-Oxoglutarate; L-Lysine; L-Aspartate; L-Homoserine; 2-Oxoadipate; L-Aspartate 4-semialdehyde; N6-(L-1,3-Dicarboxypropyl)-L-lysine; LL-2,6-Diaminoheptanedioate; meso-2,6-Diaminoheptanedioate; L-2-Aminoadipate; (R)-2-Hydroxybutane-1,2,4-tricarboxylate; 4-Phospho-L-aspartate; L-2-Amino-6-oxoheptanedioate; 2,3,4,5-Tetrahydrodipicolinate; (Z)-But-1-ene-1,2,4-tricarboxylate; L-2-Aminoadipate 6-semialdehyde; N6-Acetyl-LL-2,6-diaminoheptanedioate; N-Succinyl-LL-2,6-diaminoheptanedioate; N-Succinyl-2-L-amino-6-oxoheptanedioate; UDP-N-acetylmuramoyl-L-alanyl-gamma-D-glutamyl-meso-2,6-diaminopimelate; UDP-N-acetylmuramoyl-L-alanyl-D-glutamyl-6-carboxy-L-lysyl-D-alanyl-D-alanine; alpha-Aminoadipoyl-S-acyl enzyme; N-Acetyl-L-2-amino-6-oxopimelate; L-2-Aminoadipate adenylate; Homoisocitrate; L-Pyrrolysine; LysW-gamma-L-alpha-aminoadipate; LysW-gamma-L-alpha-aminoadipyl 6-phosphate; LysW-gamma-L-alpha-aminoadipate 6-semialdehyde; LysW-gamma-L-lysine; (2S,4S)-4-Hydroxy-2,3,4,5-tetrahydrodipicolinate; (2R,3R)-3-Methylornithine; (2R,3R)-3-Methylornithinyl-N6-lysine; (2R,3R)-3-Methylglutamyl-5-semialdehyde-N6-lysine

The pathway described above: Lysine biosynthesis - Momordica charantia (bitter melon)
KEGG pathway mcha00300
Class: Metabolism > Amino acid metabolism

Modules complete in this genome:
- Lysine biosynthesis, DAP aminotransferase pathway, aspartate => lysine (M00527)

Related pathways:
- Glycolysis / Gluconeogenesis; Citrate cycle (TCA cycle); Alanine, aspartate and glutamate metabolism; Glycine, serine and threonine metabolism; Lysine degradation; Pyruvate metabolism; Tropane, piperidine and pyridine alkaloid biosynthesis
